Protoheme biosynthesis in Novispirillum itersonii

Class: Porphyrin-containing compound metabolism. Proteins placed by automatic annotation (unreviewed entries).

Sub-pathway: protoheme from protoporphyrin-IX
Step 1 of 1: protoporphyrin ferrochelatase (EC 4.98.1.1); coproporphyrin ferrochelatase (EC 4.99.1.9). Genes: hemH (FHS48_001162, A0A7W9ZGR3)
  heme b + 2 H(+) = protoporphyrin IX + Fe(2+) [RHEA:22584]
  Fe-coproporphyrin III + 2 H(+) = coproporphyrin III + Fe(2+) [RHEA:49572]
